Glycogen biosynthesis in Chitinophaga rupis

Class: Glycan biosynthesis. Proteins placed by automatic annotation (unreviewed entries).

Member: starch synthase (EC 2.4.1.21). Genes: glgA (SAMN04488505_102400, A0A1H7QNU7)
  [(1->4)-alpha-D-glucosyl](n) + ADP-alpha-D-glucose = [(1->4)-alpha-D-glucosyl](n+1) + ADP + H(+) [RHEA:18189]
Other members. Genes: glgB (SAMN04488505_10812, A0A1H8DKP4)
